Pathway: Non-homologous end-joining - Halobacillus mangrovi
KEGG pathway hmn03450
Organism: Halobacillus mangrovi (Prokaryotes > Bacteria > Bacilli > Halobacillus)
Projected from a reference pathway through KEGG orthologs, so not all of it need apply to this organism.
Class: Genetic Information Processing > Replication and repair

Nonhomologous end joining (NHEJ) eliminates DNA double-strand breaks (DSBs) by direct ligation. NHEJ involves binding of the KU heterodimer to double-stranded DNA ends, recruitment of DNA-PKcs (MRX complex in yeast), processing of ends, and recruitment of the DNA ligase IV (LIG4)-XRCC4 complex, which brings about ligation. A recent study shows that bacteria accomplish NHEJ using just two proteins (Ku and DNA ligase), whereas eukaryotes require many factors. NHEJ repairs DSBs at all stages of the cell cycle, bringing about the ligation of two DNA DSBs without the need for sequence homology, and so is error-prone.

## Genes
HM131_02770: Ku protein [K10979]
HM131_02765: DNA ligase
